GDP-alpha-D-mannose biosynthesis in Daphnia pulicaria

Class: Nucleotide-sugar biosynthesis. Proteins placed by automatic annotation (unreviewed entries).

Sub-pathway: alpha-D-mannose 1-phosphate from D-fructose 6-phosphate
Step 1 of 2: mannose-6-phosphate isomerase (EC 5.3.1.8). Genes: EOG090X07LH (A0A4Y7MY51)
  D-mannose 6-phosphate = D-fructose 6-phosphate [RHEA:12356]
Step 2 of 2: phosphomannomutase (EC 5.4.2.8). Genes: EOG090X0BFR (A0A4Y7MYK5)
  alpha-D-mannose 1-phosphate = D-mannose 6-phosphate [RHEA:11140]
